Organism: Thermoproteus tenax Kra 1, genome GCF_000253055.1 (Crenarchaeota); 3 of 5 orthologous groups of one pathway present.

- XapA, Purine nucleoside phosphorylase (COG0005; EC 2.4.2.1): TTX_RS09635 (WP_014127861.1, 282 aa)
  (1) a purine D-ribonucleoside + phosphate = a purine nucleobase + alpha-D-ribose 1-phosphate. (2) a purine 2'-deoxy-D-ribonucleoside + phosphate = a purine nucleobase + 2-deoxy-alpha-D-ribose 1-phosphate
- Apt, Adenine/guanine phosphoribosyltransferases (COG0503; EC 2.4.2.7): TTX_RS08340 (WP_014127602.1, 230 aa)
  AMP + diphosphate = 5-phospho-alpha-D-ribose 1-diphosphate + adenine
- Hpt1, Hypoxanthine phosphoribosyltransferase (COG2236; EC  2.4.2.8;EC 2.4.2.22): TTX_RS08325 (WP_014127600.1, 228 aa), TTX_RS08795 (WP_014127695.1, 180 aa)
  IMP + diphosphate = hypoxanthine + 5-phospho-alpha-D-ribose 1-diphosphate; XMP + diphosphate = xanthine + 5-phospho-alpha-D-ribose 1-diphosphate
Not found in this genome: DeoD (COG0813), HptA (COG0634)

Pathway or system: Purine salvage.
